DNA damage response > homologous recombination repair (HR) > DNA resection MRE11-RAD50-NBS1 (MRN) complex > component MRE11
Schrenkiella parvula, MapMan bin assignment (PLAZA 5.0)

Identifier: 14.3.3.1
Parent bin: DNA damage response > homologous recombination repair (HR) > DNA resection MRE11-RAD50-NBS1 (MRN) complex

Genes assigned to this bin (1):
- Sp6g16300
